Gut microbiome atlas model msp_1818: Dioxin degradation
Organism: unclassified Saccharopolyspora (metagenomic species pangenome msp_1818)
11 reactions.
The model file names no subsystems; reactions are grouped by the subsystem or pathway that their identifiers have in BiGG, VMH, KEGG or MetaCyc, so a group may be only a fragment of its pathway.

1. 2,6-Dioxo-6-phenylhexa-3-enoate benzoylhydrolase, EC 3.7.1.8
   H2O + 2,6-Dioxo-6-phenylhexa-3-enoate → H+ + Benzoate + Oxopent-4-enoate  (cytosol)

2. biphenyl,NADH:oxygen oxidoreductase (2,3-hydroxylating), EC 1.14.12.18
   NADH + O2 + H+ + 4-Chlorobiphenyl → NAD + cis-2,3-Dihydro-2,3-dihydroxy-4'-chlorobiphenyl  (cytosol)

3. cis-3-phenylcyclohexa-3,5-diene-1,2-diol:NAD+ oxidoreductase, EC 1.3.1.56
   NAD + cis-2,3-Dihydro-2,3-dihydroxy-4'-chlorobiphenyl → NADH + H+ + 2,3-Dihydroxy-4'-chlorobiphenyl  (cytosol)

4. rxn03574, EC 1.14.12.18
   NADPH + O2 + H+ + 4-Chlorobiphenyl → NADP + cis-2,3-Dihydro-2,3-dihydroxy-4'-chlorobiphenyl  (cytosol)

5. biphenyl,NADH2:oxygen oxidoreductase (2,3-hydroxylating), EC 1.14.12.18
   NADH + O2 + H+ + Biphenyl → NAD + cis-2,3-Dihydro-2,3-dihydroxybiphenyl  (cytosol)

6. cis-3-phenylcyclohexa-3,5-diene-1,2-diol:NAD+ oxidoreductase, EC 1.3.1.56
   NAD + cis-2,3-Dihydro-2,3-dihydroxybiphenyl → NADH + H+ + 3-Phenylcatechol  (cytosol)

7. biphenyl,NADH:oxygen oxidoreductase (2,3-hydroxylating), EC 1.14.12.18
   NADPH + O2 + H+ + Biphenyl → NADP + cis-2,3-Dihydro-2,3-dihydroxybiphenyl  (cytosol)

8. 2-Hydroxy-6-oxo-6-(4'-chlorophenyl)-hexa-2,4-dienoate, EC 3.7.1.8
   H2O + 2-Hydroxy-6-oxo-6-(4'-chlorophenyl)-hexa-2,4-dienoate → H+ + Oxopent-4-enoate + 4-Chlorobenzoate  (cytosol)

9. 2-Hydroxy-6-oxo-6-(2-hydroxyphenyl)-hexa-2,4-dienoate, EC 3.7.1.8
   H2O + 2-Hydroxy-6-oxo-6-(2-hydroxyphenyl)-hexa-2,4-dienoate → H+ + Oxopent-4-enoate + SALC  (cytosol)

10. salicylate,NADH:oxygen oxidoreductase (1-hydroxylating,, EC 1.14.13.1
   NADH + O2 + 2 H+ + SALC → H2O + NAD + CO2 + Catechol  (cytosol)

11. 2-Hydroxy-6-oxo-6-(2-hydroxyphenoxy)-hexa-2,4-dienoate, EC 3.7.1.8
   H2O + 2-Hydroxy-6-oxo-6-(2-hydroxyphenoxy)-hexa-2,4-dienoate → H+ + Catechol + 2-Hydroxymuconate  (cytosol)